Organism: Panicum hallii
Source: MapMan bin assignment (PLAZA 5.0)

Genes assigned to this bin (2):
- Pahal.7G277100
- Pahal.1G434300

MapMan bin: RNA biosynthesis > organelle machinery > RNA polymerase activities > plastid-encoded RNA polymerase (PEP) complex > regulatory co-factor components > component TAC17
Identifier: 15.6.1.2.3.7
Parent bin: RNA biosynthesis > organelle machinery > RNA polymerase activities > plastid-encoded RNA polymerase (PEP) complex > regulatory co-factor components
